Fatty acid biosynthesis in unclassified Sutterellaceae (metagenomic species pangenome msp_1092)
Subsystem of Gut microbiome atlas model msp_1092, a genome-scale metabolic model of unclassified Sutterellaceae (metagenomic species pangenome msp_1092). It holds 41 reactions.
The model file names no subsystems; reactions are grouped by the subsystem or pathway that their identifiers have in BiGG, VMH, KEGG or MetaCyc, so a group may be only a fragment of its pathway.

1. Acetyl-CoA:carbon-dioxide ligase (ADP-forming) (rxn00533), EC 6.4.1.2
   ATP + Acetyl-CoA + H2CO3 <-> ADP + Phosphate + H+ + Malonyl-CoA  (cytosol)

2. malonyl-ACP:[acyl-carrier-protein] transferase (rxn05465), EC 2.3.1.0, 2.3.1.39, 2.3.1.85, 2.3.1.86
   Malonyl-CoA + ACP <-> CoA + Malonyl-acyl-carrierprotein-  (cytosol)

3. Octanoyl-[acyl-carrier protein]:malonyl-[acyl-carrier-protein] (rxn05343), EC 2.3.1.41, 2.3.1.85, 2.3.1.86, 2.3.1.179, 2.3.1.180
   H+ + Octanoyl-ACP + Malonyl-acyl-carrierprotein- -> CO2 + 3-oxodecanoyl-acp + ACP  (cytosol)

4. (3R)-3-Hydroxydecanoyl-[acyl-carrier-protein]:NADP+ oxidoreductase (rxn05338), EC 1.1.1.100, 2.3.1.85, 2.3.1.86
   NADPH + H+ + 3-oxodecanoyl-acp -> NADP + (R)-3-Hydroxydecanoyl-[acyl-carrier protein]  (cytosol)

5. (3R)-3-Hydroxybutanoyl-[acyl-carrier-protein] hydro-lyase (rxn05333), EC 2.3.1.85, 2.3.1.86, 4.2.1.58, 4.2.1.60, 4.2.1.61
   (R)-3-Hydroxydecanoyl-[acyl-carrier protein] <-> H2O + (2E)-Decenoyl-[acp]  (cytosol)

6. Decanoyl-[acyl-carrier protein]:malonyl-CoA (rxn05327), EC 1.3.1.9, 2.3.1.86
   NADH + H+ + (2E)-Decenoyl-[acp] -> NAD + Decanoyl-ACP  (cytosol)

7. Decanoyl-[acyl-carrier protein]:malonyl-[acyl-carrier-protein] (rxn05348), EC 2.3.1.41, 2.3.1.85, 2.3.1.86, 2.3.1.179, 2.3.1.180
   H+ + Decanoyl-ACP + Malonyl-acyl-carrierprotein- -> CO2 + 3-oxododecanoyl-acp + ACP  (cytosol)

8. (3R)-3-Hydroxydodecanoyl-[acyl-carrier-protein]:NADP+ oxidoreductase (rxn05340), EC 1.1.1.100, 2.3.1.85, 2.3.1.86
   NADPH + H+ + 3-oxododecanoyl-acp -> NADP + D-3-Hydroxydodecanoyl-[acp]  (cytosol)

9. (3R)-3-Hydroxybutanoyl-[acyl-carrier-protein] hydro-lyase (rxn05331), EC 2.3.1.85, 2.3.1.86, 4.2.1.58, 4.2.1.60, 4.2.1.61
   D-3-Hydroxydodecanoyl-[acp] <-> H2O + (2E)-Dodecenoyl-[acp]  (cytosol)

10. Dodecanoyl-[acyl-carrier protein]:malonyl-CoA (rxn05324), EC 1.3.1.9, 2.3.1.86
   NADH + H+ + (2E)-Dodecenoyl-[acp] -> NAD + Dodecanoyl-ACP  (cytosol)

11. dodecanoyl-[acyl-carrier-protein]:malonyl-[acyl-carrier-protein] (rxn05345), EC 2.3.1.41, 2.3.1.85, 2.3.1.86, 2.3.1.179, 2.3.1.180
   H+ + Dodecanoyl-ACP + Malonyl-acyl-carrierprotein- -> CO2 + 3-oxotetradecanoyl-acp + ACP  (cytosol)

12. (3R)-3-Hydroxytetradecanoyl-[acyl-carrier-protein]:NADP+ (rxn05342), EC 1.1.1.100, 2.3.1.85, 2.3.1.86
   NADPH + H+ + 3-oxotetradecanoyl-acp -> NADP + HMA  (cytosol)

13. (3R)-3-Hydroxypalmitoyl-[acyl-carrier-protein] hydro-lyase (rxn05335), EC 2.3.1.85, 2.3.1.86, 4.2.1.61
   HMA <-> H2O + (2E)-Tetradecenoyl-[acp]  (cytosol)

14. Tetradecanoyl-[acyl-carrier protein]:malonyl-CoA (rxn05323), EC 1.3.1.9, 2.3.1.86
   NADH + H+ + (2E)-Tetradecenoyl-[acp] -> NAD + Myristoyl-ACP  (cytosol)

15. Tetradecanoyl-[acyl-carrier protein]:malonyl-[acyl-carrier-protein] (rxn05344), EC 2.3.1.41, 2.3.1.85, 2.3.1.86, 2.3.1.179, 2.3.1.180
   H+ + Myristoyl-ACP + Malonyl-acyl-carrierprotein- -> CO2 + 3-oxohexadecanoyl-acp + ACP  (cytosol)

16. (3R)-3-Hydroxypalmitoyl-[acyl-carrier-protein]:NADP+ oxidoreductase (rxn05336), EC 1.1.1.100, 2.3.1.85, 2.3.1.86
   NADPH + H+ + 3-oxohexadecanoyl-acp -> NADP + R-3-hydroxypalmitoyl-acyl-carrierprotein-  (cytosol)

17. (3R)-3-Hydroxypalmitoyl-[acyl-carrier-protein] hydro-lyase (rxn05332), EC 2.3.1.85, 2.3.1.86, 4.2.1.61
   R-3-hydroxypalmitoyl-acyl-carrierprotein- <-> H2O + (2E)-Hexadecenoyl-[acp]  (cytosol)

18. Hexadecanoyl-[acyl-carrier protein]:malonyl-CoA (rxn05328), EC 1.3.1.9, 2.3.1.86
   NADH + H+ + (2E)-Hexadecenoyl-[acp] -> NAD + hexadecanoyl-acp  (cytosol)

19. Hexadecanoyl-[acyl-carrier protein:malonyl-CoA (rxn05354), EC 1.3.1.10, 2.3.1.85
   NADPH + H+ + (2E)-Hexadecenoyl-[acp] -> NADP + hexadecanoyl-acp  (cytosol)

20. Tetradecanoyl-[acyl-carrier protein]:malonyl-CoA (rxn05351), EC 1.3.1.10, 2.3.1.85
   NADPH + H+ + (2E)-Tetradecenoyl-[acp] -> NADP + Myristoyl-ACP  (cytosol)

21. Dodecanoyl-[acyl-carrier protein]: malonyl-CoA (rxn05355), EC 1.3.1.10, 2.3.1.85
   NADPH + H+ + (2E)-Dodecenoyl-[acp] -> NADP + Dodecanoyl-ACP  (cytosol)

22. Decanoyl-[acyl-carrier protein]:malonyl-CoA (rxn05356), EC 1.3.1.10, 2.3.1.85
   NADPH + H+ + (2E)-Decenoyl-[acp] -> NADP + Decanoyl-ACP  (cytosol)

23. butyryl-[acyl-carrier protein]:malonyl-[acyl-carrier-protein] (rxn05346), EC 2.3.1.41, 2.3.1.85, 2.3.1.86, 2.3.1.179, 2.3.1.180
   H+ + Butyryl-ACP + Malonyl-acyl-carrierprotein- -> CO2 + 3-Oxohexanoyl-[acp] + ACP  (cytosol)

24. (3R)-3-Hydroxyhexanoyl-[acyl-carrier-protein]:NADP+ oxidoreductase (rxn05337), EC 1.1.1.100, 2.3.1.85, 2.3.1.86
   NADPH + H+ + 3-Oxohexanoyl-[acp] -> NADP + D-3-Hydroxyhexanoyl-[acp]  (cytosol)

25. (3R)-3-Hydroxybutanoyl-[acyl-carrier-protein] hydro-lyase (rxn05330), EC 2.3.1.85, 2.3.1.86, 4.2.1.58
   D-3-Hydroxyhexanoyl-[acp] <-> H2O + (2E)-Hexenoyl-[acp]  (cytosol)

26. Hexanoyl-[acyl-carrier protein]:malonyl-CoA (rxn05326), EC 1.3.1.9, 2.3.1.86
   NADH + H+ + (2E)-Hexenoyl-[acp] -> NAD + Hexanoyl-ACP  (cytosol)

27. hexanoyl-[acyl-carrier protein]:malonyl-[acyl-carrier-protein] (rxn05350), EC 2.3.1.41, 2.3.1.85, 2.3.1.86, 2.3.1.179, 2.3.1.180
   H+ + Hexanoyl-ACP + Malonyl-acyl-carrierprotein- -> CO2 + 3-oxooctanoyl-acp + ACP  (cytosol)

28. (3R)-3-Hydroxyoctanoyl-[acyl-carrier-protein]:NADP+ oxidoreductase (rxn05341), EC 1.1.1.100, 2.3.1.85, 2.3.1.86
   NADPH + H+ + 3-oxooctanoyl-acp -> NADP + (R)-3-Hydroxyoctanoyl-[acyl-carrier protein]  (cytosol)

29. (3R)-3-Hydroxybutanoyl-[acyl-carrier-protein] hydro-lyase (rxn05334), EC 2.3.1.85, 2.3.1.86, 4.2.1.58, 4.2.1.59, 4.2.1.61
   (R)-3-Hydroxyoctanoyl-[acyl-carrier protein] <-> H2O + (2E)-Octenoyl-[acp]  (cytosol)

30. Octanoyl-[acyl-carrier protein]:malonyl-CoA (rxn05325), EC 1.3.1.9, 2.3.1.86
   NADH + H+ + (2E)-Octenoyl-[acp] -> NAD + Octanoyl-ACP  (cytosol)

31. Octanoyl-[acyl-carrier protein]:malonyl-CoA (rxn05352), EC 1.3.1.10, 2.3.1.85
   NADPH + H+ + (2E)-Octenoyl-[acp] -> NADP + Octanoyl-ACP  (cytosol)

32. Hexanoyl-[acyl-carrier protein]:oxoacyl- and enoyl-reducing and (rxn05357), EC 1.3.1.10, 2.3.1.85
   NADPH + H+ + (2E)-Hexenoyl-[acp] -> NADP + Hexanoyl-ACP  (cytosol)

33. Acyl-[acyl-carrier-protein]:malonyl-[acyl-carrier-protein] (rxn05347), EC 2.3.1.41, 2.3.1.85, 2.3.1.86, 2.3.1.179, 2.3.1.180
   H+ + Malonyl-acyl-carrierprotein- + Acetyl-ACP -> CO2 + Acetoacetyl-ACP + ACP  (cytosol)

34. (3R)-3-Hydroxybutanoyl-[acyl-carrier protein]:NADP+ oxidoreductase (rxn05339), EC 1.1.1.100, 2.3.1.85, 2.3.1.86
   NADP + (R)-3-Hydroxybutanoyl-[acyl-carrier protein] <-> NADPH + H+ + Acetoacetyl-ACP  (cytosol)

35. Palmitate:CoA ligase (AMP-forming) (rxn00947), EC 6.2.1.3
   ATP + CoA + H+ + Palmitate -> PPi + AMP + Palmitoyl-CoA  (cytosol)

36. (3R)-3-Hydroxybutanoyl-[acyl-carrier-protein] hydro-lyase (rxn05329), EC 4.2.1.58
   (R)-3-Hydroxybutanoyl-[acyl-carrier protein] <-> H2O + But-2-enoyl-[acyl-carrier protein]  (cytosol)

37. Butyryl-[acyl-carrier protein]:malonyl-CoA (rxn05322), EC 1.3.1.9, 2.3.1.86
   NADH + H+ + But-2-enoyl-[acyl-carrier protein] -> NAD + Butyryl-ACP  (cytosol)

38. Butyryl-[acyl-carrier protein]:malonyl-CoA (rxn05353), EC 1.3.1.10
   NADPH + H+ + But-2-enoyl-[acyl-carrier protein] -> NADP + Butyryl-ACP  (cytosol)

39. 3oxoacyl-acp reductase (c18:0) (rxn07577), EC 1.1.1.100
   NADPH + H+ + 3-Oxostearoyl-[acp] -> NADP + 3-Hydroxystearoyl-[acp]  (cytosol)

40. 3hydroxyacyl-acp dehydratase (c18:0) (rxn07578), EC 4.2.1.-
   H2O + (2E)-Octadecenoyl-[acp] -> 3-Hydroxystearoyl-[acp]  (cytosol)

41. rxn07579, EC 1.3.1.-
   NADH + H+ + (2E)-Octadecenoyl-[acp] -> NAD + Stearoyl-[acyl-carrier protein]  (cytosol)